AMP biosynthesis via salvage pathway in [Enterobacter] lignolyticus SCF1

Class: Purine metabolism. Proteins placed by automatic annotation (unreviewed entries).

Sub-pathway: AMP from ADP
Step 1 of 1: adenylate kinase (EC 2.7.4.3). Genes: adk (Entcl_3316, E3G6A2)
  AMP + ATP = 2 ADP [RHEA:12973]

Sub-pathway: AMP from adenine
Step 1 of 1: adenine phosphoribosyltransferase (EC 2.4.2.7). Genes: apt (Entcl_3321, E3G6A7)
  AMP + diphosphate = 5-phospho-alpha-D-ribose 1-diphosphate + adenine [RHEA:16609]
